Fatty acid activation (cytosolic) in Panthera pardus
Subsystem of 9691 (GEMsforTrophicLevels), a genome-scale metabolic model of Panthera pardus. It holds 67 reactions and 15 genes.

reaction | equation | compartment | EC | gene rule | PMID
Carboxylic Acid:Coa Ligase (AMP-Forming) | AMP + butyryl-CoA + PPi <=> ATP + butyrate + CoA | cytosol | 6.2.1.2 | LOC109278419 or ACSM5 or LOC109255541 or ACSM3 | -
Butyrate Coenzyme A Ligase | AMP + pentanoyl-CoA + PPi <=> ATP + CoA + valeric acid | cytosol | 6.2.1.2 | LOC109278419 or ACSM5 or LOC109255541 or ACSM3 | -
Butyrate Coenzyme A Ligase | AMP + hexanoyl-CoA + PPi <=> ATP + CoA + hexanoic acid | cytosol | 6.2.1.2 | LOC109278419 or ACSM5 or LOC109255541 or ACSM3 | -
Butyrate Coenzyme A Ligase | AMP + heptanoyl-CoA + PPi <=> ATP + CoA + heptylic acid | cytosol | 6.2.1.2 | LOC109278419 or ACSM5 or LOC109255541 or ACSM3 | -
HMR_0174 | AMP + octanoyl-CoA + PPi <=> ATP + CoA + octanoic acid | cytosol | 6.2.1.2 | LOC109278419 or ACSM5 or LOC109255541 or ACSM3 | -
Butyrate Coenzyme A Ligase | AMP + nonanoyl-CoA + PPi <=> ATP + CoA + nonanoic acid | cytosol | 6.2.1.2 | LOC109278419 or ACSM5 or LOC109255541 or ACSM3 | -
Butyrate Coenzyme A Ligase | AMP + decanoyl-CoA + PPi <=> ATP + CoA + decanoic acid | cytosol | 6.2.1.2 | LOC109278419 or ACSM5 or LOC109255541 or ACSM3 | -
Butyrate Coenzyme A Ligase | AMP + PPi + undecanoyl-CoA <=> ATP + CoA + undecylic acid | cytosol | 6.2.1.2 | LOC109278419 or ACSM5 or LOC109255541 or ACSM3 | -
Long-Chain-Fatty-Acid Coenzyme A Ligase | AMP + lauroyl-CoA + PPi <=> ATP + CoA + lauric acid | cytosol | 6.2.1.3 | SLC27A2 or ACSL5 or ACSL6 or ACSBG1 or LOC109255996 or ACSL3 or ACSL4 or MEIKIN or ACSL1 | -
Long-Chain-Fatty-Acid Coenzyme A Ligase | AMP + PPi + tridecanoyl-CoA <=> ATP + CoA + tridecylic acid | cytosol | 6.2.1.3 | SLC27A2 or ACSL5 or ACSL6 or ACSBG1 or LOC109255996 or ACSL3 or ACSL4 or MEIKIN or ACSL1 | -
HMR_0196 | AMP + myristoyl-CoA + PPi <=> ATP + CoA + myristic acid | cytosol | 6.2.1.3 | SLC27A2 or ACSL5 or ACSL6 or ACSBG1 or LOC109255996 or ACSL3 or ACSL4 or MEIKIN or ACSL1 | -
Long-Chain-Fatty-Acid Coenzyme A Ligase | (9E)-tetradecenoic acid + ATP + CoA <=> (9E)-tetradecenoyl-CoA + AMP + PPi | cytosol | 6.2.1.3 | SLC27A2 or ACSL5 or ACSL6 or ACSBG1 or LOC109255996 or ACSL3 or ACSL4 or MEIKIN or ACSL1 | -
Long-Chain-Fatty-Acid Coenzyme A Ligase | (7Z)-tetradecenoic acid + ATP + CoA <=> (7Z)-tetradecenoyl-CoA + AMP + PPi | cytosol | 6.2.1.3 | SLC27A2 or ACSL5 or ACSL6 or ACSBG1 or LOC109255996 or ACSL3 or ACSL4 or MEIKIN or ACSL1 | -
Long-Chain-Fatty-Acid Coenzyme A Ligase | 5-tetradecenoyl-CoA + AMP + PPi <=> ATP + CoA + physeteric acid | cytosol | 6.2.1.3 | SLC27A2 or ACSL5 or ACSL6 or ACSBG1 or LOC109255996 or ACSL3 or ACSL4 or MEIKIN or ACSL1 | -
HMR_0213 | AMP + pentadecanoyl-CoA + PPi <=> ATP + CoA + pentadecylic acid | cytosol | 6.2.1.3 | SLC27A2 or ACSL5 or ACSL6 or ACSBG1 or LOC109255996 or ACSL3 or ACSL4 or MEIKIN or ACSL1 | -
HMR_0217 | AMP + palmitoyl-CoA + PPi <=> ATP + CoA + palmitate | cytosol | 6.2.1.3 | SLC27A2 or ACSL5 or ACSL6 or ACSBG1 or LOC109255996 or ACSL3 or ACSL4 or MEIKIN or ACSL1 | 8584017, 10548543, 17379924, 17681178
HMR_0226 | AMP + palmitoleoyl-CoA + PPi <=> ATP + CoA + palmitolate | cytosol | 6.2.1.3 | SLC27A2 or ACSL5 or ACSL6 or ACSBG1 or LOC109255996 or ACSL3 or ACSL4 or MEIKIN or ACSL1 | 8584017, 9784915, 10479480
Long-Chain-Fatty-Acid Coenzyme A Ligase | 7-hexadecenoyl-CoA + AMP + PPi <=> 7-palmitoleic acid + ATP + CoA | cytosol | 6.2.1.3 | SLC27A2 or ACSL5 or ACSL6 or ACSBG1 or LOC109255996 or ACSL3 or ACSL4 or MEIKIN or ACSL1 | -
HMR_0237 | AMP + heptadecanoyl-CoA + PPi <=> ATP + CoA + margaric acid | cytosol | 6.2.1.3 | SLC27A2 or ACSL5 or ACSL6 or ACSBG1 or LOC109255996 or ACSL3 or ACSL4 or MEIKIN or ACSL1 | -
Long-Chain-Fatty-Acid Coenzyme A Ligase | (10Z)-heptadecenoic acid + ATP + CoA <=> (10Z)-heptadecenoyl-CoA + AMP + PPi | cytosol | 6.2.1.3 | SLC27A2 or ACSL5 or ACSL6 or ACSBG1 or LOC109255996 or ACSL3 or ACSL4 or MEIKIN or ACSL1 | -
Long-Chain-Fatty-Acid Coenzyme A Ligase | 9-heptadecenoyl-CoA + AMP + PPi <=> 9-heptadecylenic acid + ATP + CoA | cytosol | 6.2.1.3 | SLC27A2 or ACSL5 or ACSL6 or ACSBG1 or LOC109255996 or ACSL3 or ACSL4 or MEIKIN or ACSL1 | -
HMR_0249 | AMP + PPi + stearoyl-CoA <=> ATP + CoA + stearate | cytosol | 6.2.1.3 | SLC27A2 or ACSL5 or ACSL6 or ACSBG1 or LOC109255996 or ACSL3 or ACSL4 or MEIKIN or ACSL1 or LOC109253800 or ACOT4 | 8584017
Long-Chain-Fatty-Acid Coenzyme A Ligase | (13Z)-octadecenoic acid + ATP + CoA <=> (13Z)-octadecenoyl-CoA + AMP + PPi | cytosol | 6.2.1.3 | SLC27A2 or ACSL5 or ACSL6 or ACSBG1 or LOC109255996 or ACSL3 or ACSL4 or MEIKIN or ACSL1 | -
Long-Chain-Fatty-Acid Coenzyme A Ligase | (13Z)-octadecenoyl-CoA + AMP + PPi <=> (7Z)-octadecenoic acid + ATP + CoA | cytosol | 6.2.1.3 | SLC27A2 or ACSL5 or ACSL6 or ACSBG1 or LOC109255996 or ACSL3 or ACSL4 or MEIKIN or ACSL1 | -
HMR_0259 | AMP + cis-vaccenoyl-CoA + PPi <=> ATP + cis-vaccenic acid + CoA | cytosol | 6.2.1.3 | SLC27A2 or ACSL5 or ACSL6 or ACSBG1 or LOC109255996 or ACSL3 or ACSL4 or MEIKIN or ACSL1 | -
HMR_0263 | ATP + CoA + oleate => AMP + oleoyl-CoA + PPi | cytosol | 6.2.1.3 | SLC27A2 or ACSL5 or ACSL6 or ACSBG1 or LOC109255996 or ACSL3 or ACSL4 or MEIKIN or ACSL1 | 8584017
Long-Chain-Fatty-Acid Coenzyme A Ligase | (9E)-octadecenoyl-CoA + AMP + PPi <=> ATP + CoA + elaidate | cytosol | 6.2.1.3 | SLC27A2 or ACSL5 or ACSL6 or ACSBG1 or LOC109255996 or ACSL3 or ACSL4 or MEIKIN or ACSL1 | -
HMR_0275 | (6Z,9Z)-octadecadienoic acid + ATP + CoA <=> (6Z,9Z)-octadecadienoyl-CoA + AMP + PPi | cytosol | 6.2.1.3 | SLC27A2 or ACSL5 or ACSL6 or ACSBG1 or LOC109255996 or ACSL3 or ACSL4 or MEIKIN or ACSL1 | -
Long-Chain-Fatty-Acid Coenzyme A Ligase | AMP + nonadecanoyl-CoA + PPi <=> ATP + CoA + nonadecylic acid | cytosol | 6.2.1.3 | SLC27A2 or ACSL5 or ACSL6 or ACSBG1 or LOC109255996 or ACSL3 or ACSL4 or MEIKIN or ACSL1 | -
HMR_0283 | AMP + eicosanoyl-CoA + PPi <=> ATP + CoA + eicosanoate | cytosol | 6.2.1.3 | SLC27A2 or ACSL5 or ACSL6 or ACSBG1 or LOC109255996 or ACSL3 or ACSL4 or MEIKIN or ACSL1 | -
Long-Chain-Fatty-Acid Coenzyme A Ligase | (13Z)-eicosenoic acid + ATP + CoA <=> (13Z)-eicosenoyl-CoA + AMP + PPi | cytosol | 6.2.1.3 | SLC27A2 or ACSL5 or ACSL6 or ACSBG1 or LOC109255996 or ACSL3 or ACSL4 or MEIKIN or ACSL1 | -
Long-Chain-Fatty-Acid Coenzyme A Ligase | (11Z)-eicosenoyl-CoA + AMP + PPi <=> ATP + cis-gondoic acid + CoA | cytosol | 6.2.1.3 | SLC27A2 or ACSL5 or ACSL6 or ACSBG1 or LOC109255996 or ACSL3 or ACSL4 or MEIKIN or ACSL1 | -
Long-Chain-Fatty-Acid Coenzyme A Ligase | 9-eicosenoic acid + ATP + CoA <=> 9-eicosenoyl-CoA + AMP + PPi | cytosol | 6.2.1.3 | SLC27A2 or ACSL5 or ACSL6 or ACSBG1 or LOC109255996 or ACSL3 or ACSL4 or MEIKIN or ACSL1 | -
Long-Chain-Fatty-Acid Coenzyme A Ligase | (8Z,11Z)-eicosadienoyl-CoA + AMP + PPi <=> 8,11-eicosadienoic acid + ATP + CoA | cytosol | 6.2.1.3 | SLC27A2 or ACSL5 or ACSL6 or ACSBG1 or LOC109255996 or ACSL3 or ACSL4 or MEIKIN or ACSL1 | -
Long-Chain-Fatty-Acid Coenzyme A Ligase | (5Z,8Z,11Z)-eicosatrienoyl-CoA + AMP + PPi <=> ATP + CoA + mead acid | cytosol | 6.2.1.3 | SLC27A2 or ACSL5 or ACSL6 or ACSBG1 or LOC109255996 or ACSL3 or ACSL4 or MEIKIN or ACSL1 | -
Long-Chain-Fatty-Acid Coenzyme A Ligase | AMP + heneicosanoyl-CoA + PPi <=> ATP + CoA + henicosanoic acid | cytosol | 6.2.1.3 | SLC27A2 or ACSL5 or ACSL6 or ACSBG1 or LOC109255996 or ACSL3 or ACSL4 or MEIKIN or ACSL1 | -
HMR_0313 | AMP + docosanoyl-CoA + PPi <=> ATP + behenic acid + CoA | cytosol | 6.2.1.3 | SLC27A2 or ACSL5 or ACSL6 or ACSBG1 or LOC109255996 or ACSL3 or ACSL4 or MEIKIN or ACSL1 | -
Long-Chain-Fatty-Acid Coenzyme A Ligase | (13Z)-docosenoyl-CoA + AMP + PPi <=> ATP + cis-erucic acid + CoA | cytosol | 6.2.1.3 | SLC27A2 or ACSL5 or ACSL6 or ACSBG1 or LOC109255996 or ACSL3 or ACSL4 or MEIKIN or ACSL1 | -
Long-Chain-Fatty-Acid Coenzyme A Ligase | (11Z)-docosenoyl-CoA + AMP + PPi <=> ATP + cis-cetoleic acid + CoA | cytosol | 6.2.1.3 | SLC27A2 or ACSL5 or ACSL6 or ACSBG1 or LOC109255996 or ACSL3 or ACSL4 or MEIKIN or ACSL1 | -
Long-Chain-Fatty-Acid Coenzyme A Ligase | AMP + PPi + tricosanoyl-CoA <=> ATP + CoA + tricosanoic acid | cytosol | 6.2.1.3 | SLC27A2 or ACSL5 or ACSL6 or ACSBG1 or LOC109255996 or ACSL3 or ACSL4 or MEIKIN or ACSL1 | -
HMR_0331 | AMP + PPi + tetracosanoyl-CoA <=> ATP + CoA + lignocerate | cytosol | 6.2.1.3 | SLC27A2 or ACSL5 or ACSL6 or ACSBG1 or LOC109255996 or ACSL3 or ACSL4 or MEIKIN or ACSL1 | -
HMR_0337 | (15Z)-tetracosenoyl-CoA + AMP + PPi <=> ATP + CoA + nervonic acid | cytosol | 6.2.1.3 | SLC27A2 or ACSL5 or ACSL6 or ACSBG1 or LOC109255996 or ACSL3 or ACSL4 or MEIKIN or ACSL1 | -
HMR_0341 | AMP + hexacosanoyl-CoA + PPi <=> ATP + cerotic acid + CoA | cytosol | 6.2.1.3 | SLC27A2 or ACSL5 or ACSL6 or ACSBG1 or LOC109255996 or ACSL3 or ACSL4 or MEIKIN or ACSL1 | -
Long-Chain-Fatty-Acid Coenzyme A Ligase | AMP + hexacosenoyl-CoA + PPi <=> ATP + CoA + ximenic acid | cytosol | 6.2.1.3 | SLC27A2 or ACSL5 or ACSL6 or ACSBG1 or LOC109255996 or ACSL3 or ACSL4 or MEIKIN or ACSL1 | -
HMR_0349 | AMP + linolenoyl-CoA + PPi <=> ATP + CoA + linolenate | cytosol | 6.2.1.3 | SLC27A2 or ACSL5 or ACSL6 or ACSBG1 or LOC109255996 or ACSL3 or ACSL4 or MEIKIN or ACSL1 | -
HMR_0353 | (6Z,9Z,12Z,15Z)-octadecatetraenoyl-CoA + AMP + PPi <=> ATP + CoA + stearidonic acid | cytosol | 6.2.1.3 | SLC27A2 or ACSL5 or ACSL6 or ACSBG1 or LOC109255996 or ACSL3 or ACSL4 or MEIKIN or ACSL1 | -
HMR_0357 | (8Z,11Z,14Z,17Z)-eicosatetraenoyl-CoA + AMP + PPi <=> ATP + CoA + omega-3-arachidonic acid | cytosol | 6.2.1.3 | SLC27A2 or ACSL5 or ACSL6 or ACSBG1 or LOC109255996 or ACSL3 or ACSL4 or MEIKIN or ACSL1 | -
HMR_0361 | (5Z,8Z,11Z,14Z,17Z)-eicosapentaenoyl-CoA + AMP + PPi <=> ATP + CoA + EPA | cytosol | 6.2.1.3 | SLC27A2 or ACSL5 or ACSL6 or ACSBG1 or LOC109255996 or ACSL3 or ACSL4 or MEIKIN or ACSL1 | 10479480, 9784915
HMR_0365 | (7Z,10Z,13Z,16Z,19Z)-docosapentaenoyl-CoA + AMP + PPi <=> ATP + CoA + DPA | cytosol | 6.2.1.3 | SLC27A2 or ACSL5 or ACSL6 or ACSBG1 or LOC109255996 or ACSL3 or ACSL4 or MEIKIN or ACSL1 | -
HMR_0369 | (9Z,12Z,15Z,18Z,21Z)-TPA + ATP + CoA <=> (9Z,12Z,15Z,18Z,21Z)-tetracosapentaenoyl-CoA + AMP + PPi | cytosol | 6.2.1.3 | SLC27A2 or ACSL5 or ACSL6 or ACSBG1 or LOC109255996 or ACSL3 or ACSL4 or MEIKIN or ACSL1 | -
HMR_0373 | (6Z,9Z,12Z,15Z,18Z,21Z)-THA + ATP + CoA <=> (6Z,9Z,12Z,15Z,18Z,21Z)-tetracosahexaenoyl-CoA + AMP + PPi | cytosol | 6.2.1.3 | SLC27A2 or ACSL5 or ACSL6 or ACSBG1 or LOC109255996 or ACSL3 or ACSL4 or MEIKIN or ACSL1 | 9784915
HMR_0377 | (4Z,7Z,10Z,13Z,16Z,19Z)-docosahexaenoyl-CoA + AMP + PPi <=> ATP + CoA + DHA | cytosol | 6.2.1.3 | SLC27A2 or ACSL5 or ACSL6 or ACSBG1 or LOC109255996 or ACSL3 or ACSL4 or MEIKIN or ACSL1 | -
Long-Chain-Fatty-Acid Coenzyme A Ligase | (11Z,14Z,17Z)-eicosatrienoic acid + ATP + CoA <=> (11Z,14Z,17Z)-eicosatrienoyl-CoA + AMP + PPi | cytosol | 6.2.1.3 | SLC27A2 or ACSL5 or ACSL6 or ACSBG1 or LOC109255996 or ACSL3 or ACSL4 or MEIKIN or ACSL1 | -
Long-Chain-Fatty-Acid Coenzyme A Ligase | 13,16,19-docosatrienoic acid + ATP + CoA <=> 13,16,19-docosatrienoyl-CoA + AMP + PPi | cytosol | 6.2.1.3 | SLC27A2 or ACSL5 or ACSL6 or ACSBG1 or LOC109255996 or ACSL3 or ACSL4 or MEIKIN or ACSL1 | -
Long-Chain-Fatty-Acid Coenzyme A Ligase | 10,13,16,19-docosatetraenoic acid + ATP + CoA <=> 10,13,16,19-docosatetraenoyl-CoA + AMP + PPi | cytosol | 6.2.1.3 | SLC27A2 or ACSL5 or ACSL6 or ACSBG1 or LOC109255996 or ACSL3 or ACSL4 or MEIKIN or ACSL1 | -
Long-Chain-Fatty-Acid Coenzyme A Ligase | 12,15,18,21-tetracosatetraenoic acid + ATP + CoA <=> 12,15,18,21-tetracosatetraenoyl-CoA + AMP + PPi | cytosol | 6.2.1.3 | SLC27A2 or ACSL5 or ACSL6 or ACSBG1 or LOC109255996 or ACSL3 or ACSL4 or MEIKIN or ACSL1 | -
HMR_0397 | AMP + linoleoyl-CoA + PPi <=> ATP + CoA + linoleate | cytosol | 6.2.1.3 | SLC27A2 or ACSL5 or ACSL6 or ACSBG1 or LOC109255996 or ACSL3 or ACSL4 or MEIKIN or ACSL1 | 8584017
HMR_0401 | AMP + gamma-linolenoyl-CoA + PPi <=> ATP + CoA + gamma-linolenate | cytosol | 6.2.1.3 | SLC27A2 or ACSL5 or ACSL6 or ACSBG1 or LOC109255996 or ACSL3 or ACSL4 or MEIKIN or ACSL1 | 8584017
HMR_0405 | AMP + dihomo-gamma-linolenoyl-CoA + PPi <=> ATP + CoA + dihomo-gamma-linolenate | cytosol | 6.2.1.3 | SLC27A2 or ACSL5 or ACSL6 or ACSBG1 or LOC109255996 or ACSL3 or ACSL4 or MEIKIN or ACSL1 | -
HMR_0409 | AMP + arachidonyl-CoA + PPi <=> arachidonate + ATP + CoA | cytosol | 6.2.1.3 | SLC27A2 or ACSL5 or ACSL6 or ACSBG1 or LOC109255996 or ACSL3 or ACSL4 or MEIKIN or ACSL1 | 8584017, 12525535, 11889465
HMR_0413 | (7Z,10Z,13Z,16Z)-docosatetraenoyl-CoA + AMP + PPi <=> adrenic acid + ATP + CoA | cytosol | 6.2.1.3 | SLC27A2 or ACSL5 or ACSL6 or ACSBG1 or LOC109255996 or ACSL3 or ACSL4 or MEIKIN or ACSL1 | -
HMR_0417 | (9Z,12Z,15Z,18Z)-TTA + ATP + CoA <=> (9Z,12Z,15Z,18Z)-tetracosatetraenoyl-CoA + AMP + PPi | cytosol | 6.2.1.3 | SLC27A2 or ACSL5 or ACSL6 or ACSBG1 or LOC109255996 or ACSL3 or ACSL4 or MEIKIN or ACSL1 | -
HMR_0421 | (6Z,9Z,12Z,15Z,18Z)-TPA + ATP + CoA <=> (6Z,9Z,12Z,15Z,18Z)-tetracosapentaenoyl-CoA + AMP + PPi | cytosol | 6.2.1.3 | SLC27A2 or ACSL5 or ACSL6 or ACSBG1 or LOC109255996 or ACSL3 or ACSL4 or MEIKIN or ACSL1 | 10479480, 9784915
HMR_0425 | (4Z,7Z,10Z,13Z,16Z)-DPA + ATP + CoA <=> (4Z,7Z,10Z,13Z,16Z)-docosapentaenoyl-CoA + AMP + PPi | cytosol | 6.2.1.3 | SLC27A2 or ACSL5 or ACSL6 or ACSBG1 or LOC109255996 or ACSL3 or ACSL4 or MEIKIN or ACSL1 | -
Long-Chain-Fatty-Acid Coenzyme A Ligase | (11Z,14Z)-eicosadienoic acid + ATP + CoA <=> (11Z,14Z)-eicosadienoyl-CoA + AMP + PPi | cytosol | 6.2.1.3 | SLC27A2 or ACSL5 or ACSL6 or ACSBG1 or LOC109255996 or ACSL3 or ACSL4 or MEIKIN or ACSL1 | -
Long-Chain-Fatty-Acid Coenzyme A Ligase | (13Z,16Z)-docosadienoic acid + ATP + CoA <=> (13Z,16Z)-docosadienoyl-CoA + AMP + PPi | cytosol | 6.2.1.3 | SLC27A2 or ACSL5 or ACSL6 or ACSBG1 or LOC109255996 or ACSL3 or ACSL4 or MEIKIN or ACSL1 | -
Long-Chain-Fatty-Acid Coenzyme A Ligase | 10,13,16-docosatrienoyl-CoA + AMP + PPi <=> 10,13,16-docosatriynoic acid + ATP + CoA | cytosol | 6.2.1.3 | SLC27A2 or ACSL5 or ACSL6 or ACSBG1 or LOC109255996 or ACSL3 or ACSL4 or MEIKIN or ACSL1 | -